EMBL GEMs Catelliglobosispora koreensis DSM 44566: Nitrogen metabolism
Organism: Catelliglobosispora koreensis DSM 44566
6 reactions and 4 genes.
The model file names no subsystems; reactions are grouped by the subsystem or pathway that their identifiers have in BiGG, VMH, KEGG or MetaCyc, so a group may be only a fragment of its pathway.

reaction | equation | compartment | EC | gene rule | PMID
Agmatine deaminase | Agmatine + H2O -> H+ + Ammonium + N-Carbamoylputrescine | cytosol | 3.5.3.12 | - | -
N-carbamoylputrescine amidohydrolase | 2 H+ + 2 H2O + N-Carbamoylputrescine -> Bicarbonate + Ammonium + Putrescine | cytosol | - | WP_026208031.1 | -
Allantoinase | Allantoin + H2O -> Allantoate + H+ | cytosol | 3.5.2.5 | WP_020518892.1 | -
GLYCL 2 | CO2 + 5,10-Methylenetetrahydrofolate + NADH + Ammonium -> Glycine + NAD+ + 5,6,7,8-Tetrahydrofolate | cytosol | 2.1.2.10 | WP_020523786.1 | -
Carboxylic acid dissociation | CO2 + H2O <-> Carbonic acid | cytosol | - | WP_020518944.1 | -
Ureidoglycolate hydrolase | 2 H+ + H2O + (-)-Ureidoglycolate -> CO2 + Glyoxylate + 2 Ammonium | cytosol | 3.5.3.19 | - | -

Genes: WP_020518892.1, WP_026208031.1, WP_020523786.1, WP_020518944.1